[2Fe-2S] iron-sulfur cluster biosynthesis

Organism: Zea mays Ki11
Source: MaizeGDB_E2P2_Ki11 E2P2 pathway table (computationally predicted pathway/genome database)

Identifier: PWY-7250
Synonyms: [Fe-S] cluster biosynthesis; [2Fe-2S] cluster biosynthesis
Pathway class: Enzyme Cofactor Biosynthesis
Evidence in the reference record: experimental

Reaction steps:
1. L-cysteine + an [L-cysteine desulfurase] => L-alanine + an S-sulfanyl-[L-cysteine desulfurase] (EC 2.8.1.7; RXN-15881)
   no enzyme is linked to this step in the database
2. an S-sulfanyl-[L-cysteine desulfurase] + a [disordered-form [Fe-S] cluster scaffold protein] => an S-sulfanyl-[cysteine desulfurase]-[disordered-form scaffold protein] complex (RXN-14381)
   no enzyme is linked to this step in the database
3. an S-sulfanyl-[cysteine desulfurase]-[disordered-form scaffold protein] complex => a [cysteine desulfurase]-S-sulfanyl-[disordered-form scaffold protein] complex (EC 2.8.1; RXN-14384)
   no enzyme is linked to this step in the database
4. L-cysteine + a [cysteine desulfurase]-S-sulfanyl-[disordered-form scaffold protein] complex => L-alanine + an S-sulfanyl-[cysteine desulfurase]-S-sulfanyl-[disordered-form scaffold protein] complex (EC 2.8.1.7; RXN-14385)
   enzyme: cysteine desulfurase, encoded by Zm00030ab154210, Zm00030ab168830, Zm00030ab196770, Zm00030ab311390
5. an S-sulfanyl-[cysteine desulfurase]-S-sulfanyl-[disordered-form scaffold protein] complex => a [cysteine desulfurase]-(S-sulfanyl)2-[disordered-form scaffold protein] complex (EC 2.8.1; RXN-14386)
   no enzyme is linked to this step in the database
6. a [cysteine desulfurase]-(S-sulfanyl)2-[disordered-form scaffold protein] complex + 2 Fe3+ => a [cysteine desulfurase]-[scaffold protein-(2Fe-2S)] complex (RXN-14387)
   no enzyme is linked to this step in the database
7. a [cysteine desulfurase]-[scaffold protein-(2Fe-2S)] complex + an [Fe-S cluster biosynthesis co-chaperone] => a [co-chaperone]-[scaffold protein-(2Fe-2S)] complex + an [L-cysteine desulfurase] (RXN-14388)
   no enzyme is linked to this step in the database
8. a [co-chaperone]-[scaffold protein-(2Fe-2S)] complex + an [Fe-S cluster biosynthesis chaperone]-ATP => a [chaperone-ATP]-[co-chaperone]-[scaffold protein-(2Fe-2S)] complex (RXN-14389)
   no enzyme is linked to this step in the database
9. a [chaperone-ATP]-[co-chaperone]-[scaffold protein-(2Fe-2S)] complex + an apo-iron-sulfur protein => a [chaperone-ADP]-[disordered-form scaffold protein] complex + an [Fe-S cluster biosynthesis co-chaperone] + an [2Fe-2S] cluster protein + phosphate (RXN-14390)
   no enzyme is linked to this step in the database
10. a [chaperone-ADP]-[disordered-form scaffold protein] complex + ATP => an [Fe-S cluster biosynthesis chaperone]-ATP + a [disordered-form [Fe-S] cluster scaffold protein] + ADP (EC 3.6.4; RXN-14391)
   no enzyme is linked to this step in the database

Genes (4): Zm00030ab154210, Zm00030ab168830, Zm00030ab196770, Zm00030ab311390
